# O-Antigen nucleotide sugar biosynthesis - Streptomyces actuosus
KEGG pathway sact00541
Organism: Streptomyces actuosus (Prokaryotes > Bacteria > Actinomycetota > Streptomyces)
Genes are placed on KEGG's reference pathway by orthology. The organism may not use every step.
Only part of this genome's gene assignments is listed here.
Class: Metabolism > Glycan biosynthesis and metabolism

ADP-LDmanHep biosynthesis, sedoheptulose-7P => ADP-LDmanHep (module M00064, partly present):
1) Sedoheptulose 7-phosphate <=> D-glycero-beta-D-manno-Heptose 7-phosphate (R05645, EC 5.3.1.28). Catalysed by D-sedoheptulose 7-phosphate isomerase: DMT42_30460.
2) D-glycero-beta-D-manno-Heptose 7-phosphate => D-glycero-beta-D-manno-Heptose 1,7-bisphosphate. ATP + D-glycero-beta-D-manno-Heptose 7-phosphate <=> ADP + D-glycero-beta-D-manno-Heptose 1,7-bisphosphate (R05646, EC 2.7.1.167). Catalysed by D-beta-D-heptose 7-phosphate kinase / D-beta-D-heptose 1-phosphate adenosyltransferase: rfaE2 (DMT42_30465).
3) D-glycero-beta-D-manno-Heptose 1,7-bisphosphate => D-glycero-beta-D-manno-Heptose 1-phosphate. D-glycero-beta-D-manno-Heptose 1,7-bisphosphate + H2O <=> D-glycero-beta-D-manno-Heptose 1-phosphate + Orthophosphate (R05647, EC 3.1.3.82). Catalysed by D-glycero-D-manno-heptose 1,7-bisphosphate phosphatase: DMT42_30440.
4) D-glycero-beta-D-manno-Heptose 1-phosphate => ADP-D-glycero-beta-D-manno-heptose. ATP + D-glycero-beta-D-manno-Heptose 1-phosphate <=> Diphosphate + ADP-D-glycero-beta-D-manno-heptose (R05644, EC 2.7.7.70). Catalysed by D-beta-D-heptose 7-phosphate kinase / D-beta-D-heptose 1-phosphate adenosyltransferase: rfaE2.
5) ADP-D-glycero-beta-D-manno-heptose => ADP-L-glycero-beta-D-manno-heptose. Reaction R05176.

dTDP-L-Rha biosynthesis, Glc-1P => dTDP-L-Rha (module M00793, partly present):
1) D-Glucose 1-phosphate => dTDP-glucose. dTTP + D-Glucose 1-phosphate <=> Diphosphate + dTDP-glucose (R02328, EC 2.7.7.24). Catalysed by glucose-1-phosphate thymidylyltransferase: DMT42_25270.
2) dTDP-glucose => dTDP-4-oxo-6-deoxy-D-glucose. dTDP-glucose <=> dTDP-4-oxo-6-deoxy-D-glucose + H2O (R06513, EC 4.2.1.46). Catalysed by dTDP-glucose 4,6-dehydratase: DMT42_02335, rfbB (DMT42_25265), DMT42_30425, rfbB (DMT42_35055).
3) dTDP-4-oxo-6-deoxy-D-glucose => dTDP-4-dehydro-beta-L-rhamnose. Reaction R06514.
4) dTDP-4-dehydro-beta-L-rhamnose => dTDP-L-rhamnose. dTDP-L-rhamnose + NADP+ <=> dTDP-4-dehydro-beta-L-rhamnose + NADPH + H+ (R02777, EC 1.1.1.133). Catalysed by dTDP-4-dehydrorhamnose reductase: DMT42_20220.

GDP-DDmanHep biosynthesis, sedoheptulose-7P => GDP-DDmanHep (module M01028, partly present):
1) Sedoheptulose 7-phosphate <=> D-glycero-alpha-D-manno-Heptose 7-phosphate (R09769, EC 5.3.1.28). Catalysed by D-sedoheptulose 7-phosphate isomerase: DMT42_30460.
2) D-glycero-alpha-D-manno-Heptose 7-phosphate => D-glycero-alpha-D-manno-Heptose 1,7-bisphosphate. Reaction R09770.
3) D-glycero-alpha-D-manno-Heptose 1,7-bisphosphate => D-glycero-alpha-D-manno-Heptose 1-phosphate. D-glycero-alpha-D-manno-Heptose 1,7-bisphosphate + H2O <=> D-glycero-alpha-D-manno-Heptose 1-phosphate + Orthophosphate (R09771, EC 3.1.3.83). Catalysed by D-glycero-D-manno-heptose 1,7-bisphosphate phosphatase: DMT42_30440.
4) D-glycero-alpha-D-manno-Heptose 1-phosphate => GDP-D-glycero-alpha-D-manno-heptose. Reaction R09772.

Further reactions:
UDP-glucose => UDP-glucuronate. UDP-glucose + H2O + 2 NAD+ <=> UDP-glucuronate + 2 NADH + 2 H+ (R00286, EC 1.1.1.22). Catalysed by UDPglucose 6-dehydrogenase: DMT42_16000.
N-Acetyl-D-mannosamine 6-phosphate <=> N-Acetylneuraminate 9-phosphate. N-Acetylneuraminate 9-phosphate + Orthophosphate <=> N-Acetyl-D-mannosamine 6-phosphate + Phosphoenolpyruvate + H2O (R04435, EC 2.5.1.56). Catalysed by N-acetylneuraminate synthase: DMT42_24315.
UDP-N-acetyl-alpha-D-glucosamine => UDP-N-acetyl-2-amino-2-deoxy-D-glucuronate. UDP-N-acetyl-alpha-D-glucosamine + 2 NAD+ + H2O <=> UDP-N-acetyl-2-amino-2-deoxy-D-glucuronate + 2 NADH + 2 H+ (R00421, EC 1.1.1.136). Catalysed by UDP-N-acetyl-D-glucosamine dehydrogenase: DMT42_23670, DMT42_37045.
N-Acetyl-D-mannosamine => N-Acetylneuraminate. N-Acetylneuraminate + Orthophosphate <=> N-Acetyl-D-mannosamine + Phosphoenolpyruvate + H2O (R01804, EC 2.5.1.56). Catalysed by N-acetylneuraminate synthase: DMT42_24315.
D-Mannose 1-phosphate <=> GDP-mannose. GTP + D-Mannose 1-phosphate <=> Diphosphate + GDP-mannose (R00885, EC 2.7.7.13). Catalysed by mannose-1-phosphate guanylyltransferase: DMT42_15915; mannose-1-phosphate guanylyltransferase / phosphomannomutase: DMT42_05840.
D-Glucose 1-phosphate <=> UDP-glucose. UTP + D-Glucose 1-phosphate <=> Diphosphate + UDP-glucose (R00289, EC 2.7.7.9). Catalysed by UTP--glucose-1-phosphate uridylyltransferase: galU (DMT42_16840).
N-Acetyl-alpha-D-glucosamine 1-phosphate => UDP-N-acetyl-alpha-D-glucosamine. UTP + N-Acetyl-alpha-D-glucosamine 1-phosphate <=> Diphosphate + UDP-N-acetyl-alpha-D-glucosamine (R00416, EC 2.7.7.23). Catalysed by bifunctional UDP-N-acetylglucosamine pyrophosphorylase / glucosamine-1-phosphate N-acetyltransferase: glmU (DMT42_16475).
